A KEGG organism pathway
Organism: Shewanella violacea (Prokaryotes > Bacteria > other Gammaproteobacteria > Shewanella)
Projected from a reference pathway through KEGG orthologs, so not all of it need apply to this organism.

Reaction sequence 1:
1. GDP-mannose => GDP-4-dehydro-6-deoxy-D-mannose. GDP-mannose <=> GDP-4-dehydro-6-deoxy-D-mannose + H2O (R00888, EC 4.2.1.47). Catalysed by GDPmannose 4,6-dehydratase: gmd-1 (SVI_1471), gmd-2 (SVI_1477), gmd-3 (SVI_1478).
2. GDP-4-dehydro-6-deoxy-D-mannose => GDP-L-fucose. GDP-L-fucose + NADP+ <=> GDP-4-dehydro-6-deoxy-D-mannose + NADPH + H+ (R05692, EC 1.1.1.271). Catalysed by GDP-L-fucose synthase: fcl (SVI_1479).

Reaction sequence 2 (genes listed for only part of it):
1. D-Mannose => D-Mannose 6-phosphate. Reaction R01326. No gene is listed for this step.
2. D-Mannose 6-phosphate <=> D-Mannose 1-phosphate (R01818, EC 5.4.2.8). Catalysed by phosphomannomutase: manB-1 (SVI_1470), SVI_3038, manB-2 (SVI_3982).
3. D-Mannose 1-phosphate => GDP-mannose. GTP + D-Mannose 1-phosphate <=> Diphosphate + GDP-mannose (R00885, EC 2.7.7.13). Catalysed by mannose-1-phosphate guanylyltransferase: manC-1 (SVI_1469), manC-2 (SVI_3981).

Further reactions:
- D-Fructose => D-Fructose 6-phosphate. ATP + D-Fructose <=> ADP + D-Fructose 6-phosphate (R00760, EC 2.7.1.4). Catalysed by fructokinase: SVI_1525.
- D-Fructose 1,6-bisphosphate => D-Fructose 6-phosphate. D-Fructose 1,6-bisphosphate + H2O <=> D-Fructose 6-phosphate + Orthophosphate (R00762, EC 3.1.3.11). Catalysed by fructose-1,6-bisphosphatase I: fbp (SVI_3600).
- D-Fructose 1,6-bisphosphate <=> D-Glyceraldehyde 3-phosphate. D-Fructose 1,6-bisphosphate <=> Glycerone phosphate + D-Glyceraldehyde 3-phosphate (R01068, EC 4.1.2.13). Catalysed by fructose-bisphosphate aldolase, class II: fba (SVI_0717).
- D-Glyceraldehyde 3-phosphate <=> Glycerone phosphate (R01015, EC 5.3.1.1). Catalysed by triosephosphate isomerase (TIM): tpiA (SVI_3293).
- D-Fructose 1-phosphate <=> Glycerone phosphate + D-Glyceraldehyde (R02568, EC 4.1.2.13). Catalysed by fructose-bisphosphate aldolase, class II: fba.
- D-Mannitol 1-phosphate <=> Mannitol. D-Mannitol 1-phosphate + H2O <=> Mannitol + Orthophosphate (R02167, EC 3.1.3.22). Catalysed by mannitol-1-/sugar-/sorbitol-6-/2-deoxyglucose-6-phosphatase: SVI_0270.

The pathway described above: Fructose and mannose metabolism - Shewanella violacea
KEGG pathway svo00051
Class: Metabolism > Carbohydrate metabolism

Modules complete in this genome:
- GDP-L-Fuc biosynthesis, GDP-Man => GDP-L-Fuc (M01016)
